# RNA polymerase - Acinetobacter vivianii
KEGG pathway aviv03020
Organism: Acinetobacter vivianii (Prokaryotes > Bacteria > other Gammaproteobacteria > Acinetobacter)
Projected from a reference pathway through KEGG orthologs, so not all of it need apply to this organism.
Class: Genetic Information Processing > Transcription

## Genes
rpoB (LF296_16980): DNA-directed RNA polymerase subunit beta [K03043; EC 2.7.7.6]
rpoC (LF296_16975): DNA-directed RNA polymerase subunit beta' [K03046; EC 2.7.7.6]
rpoA (LF296_02145): DNA-directed RNA polymerase subunit alpha [K03040; EC 2.7.7.6]
rpoZ (LF296_01510): DNA-directed RNA polymerase subunit omega [K03060; EC 2.7.7.6]
